A KEGG organism pathway
Organism: Paenibacillus algicola (Prokaryotes > Bacteria > Bacilli > Paenibacillus)
Genes are placed on KEGG's reference pathway by orthology. The organism may not use every step.

Reaction sequence 1
Step 1: alpha-D-Glucose => alpha-D-Glucose 6-phosphate. ATP + alpha-D-Glucose <=> ADP + alpha-D-Glucose 6-phosphate (R01786, EC 2.7.1.2). Catalysed by glucokinase: E6C60_0172, E6C60_2998.
Step 2: alpha-D-Glucose 6-phosphate <=> D-Fructose 6-phosphate (R13199, EC 5.3.1.9). Catalysed by glucose-6-phosphate isomerase: E6C60_3250.
Step 3: D-Fructose 6-phosphate => D-Fructose 1,6-bisphosphate. ATP + D-Fructose 6-phosphate <=> ADP + D-Fructose 1,6-bisphosphate (R00756, EC 2.7.1.11). Catalysed by 6-phosphofructokinase 1: E6C60_2776.
Step 4: D-Fructose 1,6-bisphosphate <=> Glycerone phosphate + D-Glyceraldehyde 3-phosphate (R01068, EC 4.1.2.13). Catalysed by fructose-bisphosphate aldolase, class II: E6C60_0126.
Step 5: Glycerone phosphate <=> D-Glyceraldehyde 3-phosphate. D-Glyceraldehyde 3-phosphate <=> Glycerone phosphate (R01015, EC 5.3.1.1). Catalysed by triosephosphate isomerase (TIM): E6C60_0197.
Step 6: D-Glyceraldehyde 3-phosphate <=> 3-Phospho-D-glyceroyl phosphate. D-Glyceraldehyde 3-phosphate + Orthophosphate + NAD+ <=> 3-Phospho-D-glyceroyl phosphate + NADH + H+ (R01061, EC 1.2.1.12). Catalysed by glyceraldehyde 3-phosphate dehydrogenase (phosphorylating): E6C60_0195.
Step 7: 3-Phospho-D-glyceroyl phosphate <=> 3-Phospho-D-glycerate. ATP + 3-Phospho-D-glycerate <=> ADP + 3-Phospho-D-glyceroyl phosphate (R01512, EC 2.7.2.3). Catalysed by phosphoglycerate kinase: E6C60_0196.
Step 8: 3-Phospho-D-glycerate <=> 2-Phospho-D-glycerate. 2-Phospho-D-glycerate <=> 3-Phospho-D-glycerate (R01518, EC 5.4.2.12). Catalysed by 2,3-bisphosphoglycerate-independent phosphoglycerate mutase: E6C60_0198.
Step 9: 2-Phospho-D-glycerate <=> Phosphoenolpyruvate. 2-Phospho-D-glycerate <=> Phosphoenolpyruvate + H2O (R00658, EC 4.2.1.11). Catalysed by enolase 1/2/3: E6C60_0199.
Step 10: Phosphoenolpyruvate => Pyruvate. ATP + Pyruvate <=> ADP + Phosphoenolpyruvate (R00200, EC 2.7.1.40). Catalysed by pyruvate kinase: E6C60_2861.

Reaction sequence 2
Step 1: Pyruvate + Thiamin diphosphate => 2-(alpha-Hydroxyethyl)thiamine diphosphate. Pyruvate + Thiamin diphosphate <=> 2-(alpha-Hydroxyethyl)thiamine diphosphate + CO2 (R00014, EC 1.2.4.1). Catalysed by pyruvate dehydrogenase E1 component subunit alpha: E6C60_2071; pyruvate dehydrogenase E1 component subunit beta: E6C60_2072.
Step 2: 2-(alpha-Hydroxyethyl)thiamine diphosphate + Enzyme N6-(lipoyl)lysine <=> [Dihydrolipoyllysine-residue acetyltransferase] S-acetyldihydrolipoyllysine + Thiamin diphosphate (R03270, EC 1.2.4.1). Catalysed by pyruvate dehydrogenase E1 component subunit alpha: E6C60_2071; pyruvate dehydrogenase E1 component subunit beta: E6C60_2072.
Step 3: [Dihydrolipoyllysine-residue acetyltransferase] S-acetyldihydrolipoyllysine <=> Acetyl-CoA + Enzyme N6-(dihydrolipoyl)lysine. Acetyl-CoA + Enzyme N6-(dihydrolipoyl)lysine <=> CoA + [Dihydrolipoyllysine-residue acetyltransferase] S-acetyldihydrolipoyllysine (R02569, EC 2.3.1.12). Catalysed by pyruvate dehydrogenase E2 component (dihydrolipoyllysine-residue acetyltransferase): E6C60_2073.
- Alternative to steps 1-3: Pyruvate => Acetyl-CoA. Pyruvate + CoA + NAD+ <=> Acetyl-CoA + CO2 + NADH + H+ (R00209, EC 1.2.1.104). Catalysed by pyruvate dehydrogenase E1 component subunit alpha: E6C60_2071; pyruvate dehydrogenase E1 component subunit beta: E6C60_2072; dihydrolipoyl dehydrogenase: E6C60_1770, E6C60_2074; pyruvate dehydrogenase E2 component (dihydrolipoyllysine-residue acetyltransferase): E6C60_2073. Alternatively: 2 Reduced ferredoxin + Acetyl-CoA + CO2 + 2 H+ <=> 2 Oxidized ferredoxin + Pyruvate + CoA (R01196, EC 1.2.7.11). Catalysed by 2-oxoglutarate/2-oxoacid ferredoxin oxidoreductase subunit alpha: E6C60_2422; 2-oxoglutarate/2-oxoacid ferredoxin oxidoreductase subunit beta: E6C60_2421.
Step 4: Enzyme N6-(dihydrolipoyl)lysine <=> Enzyme N6-(lipoyl)lysine. Enzyme N6-(dihydrolipoyl)lysine + NAD+ <=> Enzyme N6-(lipoyl)lysine + NADH + H+ (R07618, EC 1.8.1.4). Catalysed by dihydrolipoyl dehydrogenase: E6C60_1770, E6C60_2074.

Further reactions
- D-Fructose 1,6-bisphosphate => D-Fructose 6-phosphate. D-Fructose 1,6-bisphosphate + H2O <=> D-Fructose 6-phosphate + Orthophosphate (R00762, EC 3.1.3.11). Catalysed by fructose-1,6-bisphosphatase II: E6C60_3024.
- alpha-D-Glucose <=> beta-D-Glucose (R01602, EC 5.1.3.3). Catalysed by aldose 1-epimerase: E6C60_2638, E6C60_2940, E6C60_3482.
- beta-D-Glucose => beta-D-Glucose 6-phosphate. ATP + beta-D-Glucose <=> ADP + beta-D-Glucose 6-phosphate (R01600, EC 2.7.1.2). Catalysed by glucokinase: E6C60_0172, E6C60_2998.
- alpha-D-Glucose 6-phosphate <=> beta-D-Glucose 6-phosphate (R02739, EC 5.3.1.9). Catalysed by glucose-6-phosphate isomerase: E6C60_3250.
- alpha-D-Glucose 6-phosphate <=> beta-D-Fructose 6-phosphate (R02740, EC 5.3.1.9). Catalysed by glucose-6-phosphate isomerase: E6C60_3250.
- Acetate => Acetyl-CoA. ATP + Acetate + CoA <=> AMP + Diphosphate + Acetyl-CoA (R00235, EC 6.2.1.1). Catalysed by acetyl-CoA synthetase: E6C60_1618.
- (S)-Lactate <=> Pyruvate. (S)-Lactate + NAD+ <=> Pyruvate + NADH + H+ (R00703, EC 1.1.1.27). Catalysed by L-lactate dehydrogenase: E6C60_2114.
- Ethanol <=> Acetaldehyde. Ethanol + NAD+ <=> Acetaldehyde + NADH + H+ (R00754, EC 1.1.1.1). Catalysed by S-(hydroxymethyl)glutathione dehydrogenase / alcohol dehydrogenase: E6C60_2285.
- D-Glucose 1-phosphate <=> alpha-D-Glucose 6-phosphate (R00959, EC 5.4.2.2). Catalysed by phosphoglucomutase: E6C60_3887.
- D-Glucose => alpha-D-Glucose 6-phosphate. Protein N(pi)-phospho-L-histidine + D-Glucose <=> Protein histidine + alpha-D-Glucose 6-phosphate (R02738, EC 2.7.1.199). Catalysed by glucose PTS system EIICBA or EIICB component: E6C60_1366, E6C60_1610.

The pathway described above: Glycolysis / Gluconeogenesis - Paenibacillus algicola
KEGG pathway palo00010
Class: Metabolism > Carbohydrate metabolism

Modules complete in this genome
- Glycolysis, core module involving three-carbon compounds (M00002)
- Glycolysis (Embden-Meyerhof pathway), glucose => pyruvate (M00001)
- Pyruvate oxidation, pyruvate => acetyl-CoA (M00307)
